Organism: Equus caballus

Ligands in cell-cell communication lists:
- LOC100065387: listed by ConnectomeDB2025; inferred from the human pair; PMID 24104458

Receptor: CD1D